Sulfate assimilation in Phycomyces blakesleeanus NRRL 1555(-)

Class: Sulfur metabolism. Proteins placed by automatic annotation (unreviewed entries).

Member: sulfate adenylyltransferase (EC 2.7.7.4); adenylyl-sulfate kinase (EC 2.7.1.25). Genes: MET3 (PHYBLDRAFT_30373, A0A162PM87)
  sulfate + ATP + H(+) = adenosine 5'-phosphosulfate + diphosphate [RHEA:18133]
  adenosine 5'-phosphosulfate + ATP = 3'-phosphoadenylyl sulfate + ADP + H(+) [RHEA:24152]
